A KEGG organism pathway
Organism: Bacillus shivajii (Prokaryotes > Bacteria > Bacilli > Bacillus)
The steps and any description are KEGG's general ones. This genome's genes are matched to them by orthology.
Only part of this genome's gene assignments is listed here.

[Reactions]
  D-Mannonate <=> 2-Dehydro-3-deoxy-D-gluconate. D-Mannonate <=> 2-Dehydro-3-deoxy-D-gluconate + H2O (R05606, EC 4.2.1.8). Catalysed by mannonate dehydratase: uxuA (LGQ02_03525).
  2-Dehydro-3-deoxy-D-gluconate <=> (4S)-4,6-Dihydroxy-2,5-dioxohexanoate. 2-Dehydro-3-deoxy-D-gluconate + NAD+ <=> (4S)-4,6-Dihydroxy-2,5-dioxohexanoate + NADH + H+ (R01542, EC 1.1.1.127). Catalysed by 2-dehydro-3-deoxy-D-gluconate 5-dehydrogenase: LGQ02_09245.
  D-Ribulose 5-phosphate <=> D-Xylulose 5-phosphate (R01529, EC 5.1.3.1). Catalysed by ribulose-phosphate 3-epimerase: rpe (LGQ02_13030).

This pathway is Pentose and glucuronate interconversions - Bacillus shivajii.
KEGG pathway bshi00040
Class: Metabolism > Carbohydrate metabolism
